IMP biosynthesis via de novo pathway in Deinococcus hopiensis KR-140

Class: Purine metabolism. Proteins placed by automatic annotation (unreviewed entries).

Sub-pathway: IMP from 5-formamido-1-(5-phospho-D-ribosyl)imidazole-4-carboxamide
Step 1 of 1: IMP cyclohydrolase (EC 3.5.4.10); phosphoribosylaminoimidazolecarboxamide formyltransferase (EC 2.1.2.3). Genes: purH (SAMN00790413_02357, A0A1W1VLW4)
  IMP + H2O = 5-formamido-1-(5-phospho-D-ribosyl)imidazole-4-carboxamide [RHEA:18445]
  (6R)-10-formyltetrahydrofolate + 5-amino-1-(5-phospho-beta-D-ribosyl)imidazole-4-carboxamide = 5-formamido-1-(5-phospho-D-ribosyl)imidazole-4-carboxamide + (6S)-5,6,7,8-tetrahydrofolate [RHEA:22192]

Sub-pathway: N(1)-(5-phospho-D-ribosyl)glycinamide from 5-phospho-alpha-D-ribose 1-diphosphate
Step 1 of 2: amidophosphoribosyltransferase (EC 2.4.2.14). Genes: purF (SAMN00790413_00366, A0A1W1V8K5)
  5-phospho-beta-D-ribosylamine + L-glutamate + diphosphate = 5-phospho-alpha-D-ribose 1-diphosphate + L-glutamine + H2O [RHEA:14905]
Step 2 of 2: phosphoribosylamine--glycine ligase (EC 6.3.4.13). Genes: purD (SAMN00790413_02103, A0A1W1VK67)
  5-phospho-beta-D-ribosylamine + glycine + ATP = N(1)-(5-phospho-beta-D-ribosyl)glycinamide + ADP + phosphate + H(+) [RHEA:17453]

Sub-pathway: N(2)-formyl-N(1)-(5-phospho-D-ribosyl)glycinamide from N(1)-(5-phospho-D-ribosyl)glycinamide (10-formyl THF route)
Step 1 of 1: phosphoribosylglycinamide formyltransferase 1 (EC 2.1.2.2). Genes: SAMN00790413_00847 (A0A1W1VBT1)
  N(1)-(5-phospho-beta-D-ribosyl)glycinamide + (6R)-10-formyltetrahydrofolate = N(2)-formyl-N(1)-(5-phospho-beta-D-ribosyl)glycinamide + (6S)-5,6,7,8-tetrahydrofolate + H(+) [RHEA:15053]

Sub-pathway: 5-amino-1-(5-phospho-D-ribosyl)imidazole from N(2)-formyl-N(1)-(5-phospho-D-ribosyl)glycinamide
Step 1 of 2: phosphoribosylformylglycinamidine synthase (EC 6.3.5.3). Genes: purL (SAMN00790413_00368, A0A1W1V7C6), purS (SAMN00790413_00371, A0A1W1V7K7)
  N(2)-formyl-N(1)-(5-phospho-beta-D-ribosyl)glycinamide + L-glutamine + ATP + H2O = 2-formamido-N(1)-(5-O-phospho-beta-D-ribosyl)acetamidine + L-glutamate + ADP + phosphate + H(+) [RHEA:17129]
Step 1 of 2: phosphoribosylformylglycinamidine synthase (EC 6.3.5.3); glutaminase (EC 3.5.1.2). Genes: purQ (SAMN00790413_00370, A0A1W1V7D8)
  N(2)-formyl-N(1)-(5-phospho-beta-D-ribosyl)glycinamide + L-glutamine + ATP + H2O = 2-formamido-N(1)-(5-O-phospho-beta-D-ribosyl)acetamidine + L-glutamate + ADP + phosphate + H(+) [RHEA:17129]
  L-glutamine + H2O = L-glutamate + NH4(+) [RHEA:15889]
Step 2 of 2: phosphoribosylformylglycinamidine cyclo-ligase (EC 6.3.3.1). Genes: purM (SAMN00790413_02457, A0A1W1VNH1)
  2-formamido-N(1)-(5-O-phospho-beta-D-ribosyl)acetamidine + ATP = 5-amino-1-(5-phospho-beta-D-ribosyl)imidazole + ADP + phosphate + H(+) [RHEA:23032]

Sub-pathway: 5-amino-1-(5-phospho-D-ribosyl)imidazole-4-carboxylate from 5-amino-1-(5-phospho-D-ribosyl)imidazole (N5-CAIR route)
Step 1 of 2: 5-(carboxyamino)imidazole ribonucleotide synthase (EC 6.3.4.18). Genes: purK (SAMN00790413_00095, A0A1W1V5F7)
  5-amino-1-(5-phospho-beta-D-ribosyl)imidazole + hydrogencarbonate + ATP = 5-carboxyamino-1-(5-phospho-D-ribosyl)imidazole + ADP + phosphate + 2 H(+) [RHEA:19317]
Step 2 of 2: 5-(carboxyamino)imidazole ribonucleotide mutase (EC 5.4.99.18). Genes: purE (SAMN00790413_00096, A0A1W1V533)
  5-carboxyamino-1-(5-phospho-D-ribosyl)imidazole + H(+) = 5-amino-1-(5-phospho-D-ribosyl)imidazole-4-carboxylate [RHEA:13193]

Sub-pathway: 5-amino-1-(5-phospho-D-ribosyl)imidazole-4-carboxamide from 5-amino-1-(5-phospho-D-ribosyl)imidazole-4-carboxylate
Step 1 of 2: phosphoribosylaminoimidazolesuccinocarboxamide synthase (EC 6.3.2.6). Genes: purC (SAMN00790413_00372, A0A1W1V843)
  5-amino-1-(5-phospho-D-ribosyl)imidazole-4-carboxylate + L-aspartate + ATP = (2S)-2-[5-amino-1-(5-phospho-beta-D-ribosyl)imidazole-4-carboxamido]succinate + ADP + phosphate + 2 H(+) [RHEA:22628]
Step 2 of 2: adenylosuccinate lyase (EC 4.3.2.2). Genes: SAMN00790413_01793 (A0A1W1VHY8)
  N(6)-(1,2-dicarboxyethyl)-AMP = fumarate + AMP [RHEA:16853]
  (2S)-2-[5-amino-1-(5-phospho-beta-D-ribosyl)imidazole-4-carboxamido]succinate = 5-amino-1-(5-phospho-beta-D-ribosyl)imidazole-4-carboxamide + fumarate [RHEA:23920]

Sub-pathway: formate from 10-formyl-5,6,7,8-tetrahydrofolate
Step 1 of 1: formyltetrahydrofolate deformylase (EC 3.5.1.10). Genes: purU (SAMN00790413_01221, A0A1W1VF71)
  (6R)-10-formyltetrahydrofolate + H2O = (6S)-5,6,7,8-tetrahydrofolate + formate + H(+) [RHEA:19833]
